# Protein translocation > peroxisome > importomer translocation system > receptor export system > Pex1-Pex6 subcomplex > component Pex1

Organism: Populus trichocarpa
Source: MapMan bin assignment (PLAZA 5.0)

Genes assigned to this bin (1):
- LOC7478122 (peroxisome biogenesis protein 1)

Identifier: 23.4.1.5.1.1
Parent bin: Protein translocation > peroxisome > importomer translocation system > receptor export system > Pex1-Pex6 subcomplex
